AMP biosynthesis via de novo pathway in Gluconobacter wancherniae NBRC 103581

Class: Purine metabolism. Proteins placed by automatic annotation (unreviewed entries).

Sub-pathway: AMP from IMP
Step 1 of 2: adenylosuccinate synthase (EC 6.3.4.4). Genes: purA (GWA01_25580, A0A511B302)
  IMP + L-aspartate + GTP = N(6)-(1,2-dicarboxyethyl)-AMP + GDP + phosphate + 2 H(+) [RHEA:15753]
Step 2 of 2: adenylosuccinate lyase (EC 4.3.2.2). Genes: GWA01_10360 (A0A511AYK8)
  (2S)-2-[5-amino-1-(5-phospho-beta-D-ribosyl)imidazole-4-carboxamido]succinate = 5-amino-1-(5-phospho-beta-D-ribosyl)imidazole-4-carboxamide + fumarate [RHEA:23920]
  N(6)-(1,2-dicarboxyethyl)-AMP = fumarate + AMP [RHEA:16853]
